A KEGG organism pathway
Organism: Carassius auratus (goldfish) (Eukaryotes > Animals > Fishes > Cypriniformes) (part 2 of 2)
The steps and any description are KEGG's general ones. This genome's genes are matched to them by orthology.

Genes
gnb4b (113110632): guanine nucleotide-binding protein subunit beta-4-like [K04538]
113115022: guanine nucleotide-binding protein subunit beta-4-like isoform X1 [K04538]
113042871: guanine nucleotide-binding protein subunit beta-5a-like [K04539]
113061822: guanine nucleotide-binding protein subunit beta-5b [K04539]
113066535: guanine nucleotide-binding protein subunit beta-5a [K04539]
113066641: guanine nucleotide-binding protein subunit beta-5a [K04539]
113082822: guanine nucleotide-binding protein subunit beta-5a-like [K04539]
113118566: guanine nucleotide-binding protein subunit beta-5-like isoform X1 [K04539]
113038589: guanine nucleotide-binding protein G(I)\/G(S)\/G(O) subunit gamma-5-like [K04542]
113045162: guanine nucleotide-binding protein G(I)\/G(S)\/G(O) subunit gamma-5-like [K04542]
gng5 (113046042): guanine nucleotide-binding protein G(I)\/G(S)\/G(O) subunit gamma-5-like [K04542]
113053125: guanine nucleotide-binding protein G(I)\/G(S)\/G(O) subunit gamma-10-like [K04542]
113074008: guanine nucleotide-binding protein G(I)\/G(S)\/G(O) subunit gamma-5-like [K04542]
113083561: guanine nucleotide-binding protein G(I)\/G(S)\/G(O) subunit gamma-5-like [K04542]
113104788: guanine nucleotide-binding protein G(I)\/G(S)\/G(O) subunit gamma-5-like [K04542]
gng7 (113045476): guanine nucleotide-binding protein G(I)\/G(S)\/G(O) subunit gamma-7 [K04543]
113119586: guanine nucleotide-binding protein G(I)\/G(S)\/G(O) subunit gamma-7 [K04543]
113092304: guanine nucleotide-binding protein G(I)/G(S)/G(O) subunit gamma-8 [K04544]
gng10 (113070136): guanine nucleotide-binding protein G(I)/G(S)/G(O) subunit gamma-10 [K04545]
113044720: guanine nucleotide-binding protein G(I)/G(S)/G(O) subunit gamma-13-like [K04547]
113047337: guanine nucleotide-binding protein G(I)/G(S)/G(O) subunit gamma-13-like [K04547]
113078175: LOW QUALITY PROTEIN: guanine nucleotide-binding protein G(I)/G(S)/G(O) subunit gamma-13-like [K04547]
113094167: guanine nucleotide-binding protein G(I)/G(S)/G(O) subunit gamma-13-like [K04547]
gngt2a (113046704): guanine nucleotide-binding protein G(I)/G(S)/G(O) subunit gamma-T2-like [K04549]
grm1b (113060871): metabotropic glutamate receptor 1-like isoform X1 [K04603]
113063098: metabotropic glutamate receptor 1-like isoform X1 [K04603]
113117609: metabotropic glutamate receptor 1-like isoform X1 [K04603]
113117709: metabotropic glutamate receptor 1-like isoform X1 [K04603]
grm1a (113120775): metabotropic glutamate receptor 1-like isoform X1 [K04603]
113120926: metabotropic glutamate receptor 1-like isoform X1 [K04603]
113058768: LOW QUALITY PROTEIN: metabotropic glutamate receptor 5-like [K04604]
113071626: metabotropic glutamate receptor 5-like [K04604]
113109861: metabotropic glutamate receptor 5-like isoform X1 [K04604]
grm5b (113114713): metabotropic glutamate receptor 5-like [K04604]
113050454: metabotropic glutamate receptor 2 [K04605]
113055354: metabotropic glutamate receptor 2 [K04605]
grm2a (113095749): metabotropic glutamate receptor 2 [K04605]
grm2b (113110906): metabotropic glutamate receptor 2 [K04605]
113073058: metabotropic glutamate receptor 3 [K04606]
113118191: metabotropic glutamate receptor 3 [K04606]
113050306: metabotropic glutamate receptor 4 [K04607]
113079968: metabotropic glutamate receptor 4 [K04607]
grm4 (113097182): metabotropic glutamate receptor 4 [K04607]
113073851: metabotropic glutamate receptor 6 [K04608]
113074156: metabotropic glutamate receptor 6 [K04608]
113095919: metabotropic glutamate receptor 6 [K04608]
113107007: metabotropic glutamate receptor 6 [K04608]
grm6b (113111139): metabotropic glutamate receptor 6 [K04608]
113039818: metabotropic glutamate receptor 7 [K04609]
113065154: metabotropic glutamate receptor 7 [K04609]
grm8b (113043387): metabotropic glutamate receptor 8 [K04610]
113047874: metabotropic glutamate receptor 8 [K04610]
113048659: metabotropic glutamate receptor 8 [K04610]
grm8a (113064599): metabotropic glutamate receptor 8 [K04610]
113066985: metabotropic glutamate receptor 8 [K04610]
113078781: metabotropic glutamate receptor 8 [K04610]
113085493: metabotropic glutamate receptor 8 [K04610]
113058616: gamma-aminobutyric acid type B receptor [K04615]
113059030: gamma-aminobutyric acid type B receptor [K04615]
113081981: gamma-aminobutyric acid type B receptor [K04615]
113090818: gamma-aminobutyric acid type B receptor [K04615]
113091598: gamma-aminobutyric acid type B receptor [K04615]
gabbr1a (113114981): gamma-aminobutyric acid type B receptor [K04615]
113119432: gamma-aminobutyric acid type B receptor [K04615]
gabbr1b (113119521): gamma-aminobutyric acid type B receptor [K04615]
113043360: guanine nucleotide-binding protein G(i) subunit alpha-1-like [K04630]
gnai1 (113048219): guanine nucleotide-binding protein G(i) subunit alpha-1 [K04630]
113050132: guanine nucleotide-binding protein G(i) subunit alpha-2-like [K04630]
113050217: guanine nucleotide-binding protein G(i) subunit alpha-2 [K04630]
113055340: guanine nucleotide-binding protein G(i) subunit alpha-2-like [K04630]
113061871: guanine nucleotide-binding protein G(i) subunit alpha-1-like [K04630]
113066916: guanine nucleotide-binding protein G(i) subunit alpha-1-like [K04630]
113093906: guanine nucleotide-binding protein G(k) subunit alpha-like [K04630]
gnai2b (113103847): guanine nucleotide-binding protein G(i) subunit alpha-2 [K04630]
113107576: guanine nucleotide-binding protein G(k) subunit alpha-like [K04630]
113107607: guanine nucleotide-binding protein G(k) subunit alpha-like [K04630]
113110925: guanine nucleotide-binding protein G(i) subunit alpha-2-like [K04630]
113050265: guanine nucleotide-binding protein G(s) subunit alpha-like isoform X1 [K04632]
113105096: guanine nucleotide-binding protein G(s) subunit alpha isoform X1 [K04632]
113042594: guanine nucleotide-binding protein G(olf) subunit alpha-like isoform X1 [K04633]
gnal2 (113092761): guanine nucleotide-binding protein G(olf) subunit alpha isoform X1 [K04633]
gnal (113100663): guanine nucleotide-binding protein G(olf) subunit alpha-like isoform X1 [K04633]
gnaq (113049838): guanine nucleotide-binding protein G(q) subunit alpha [K04634]
113064999: guanine nucleotide-binding protein G(q) subunit alpha-like isoform X1 [K04634]
113083927: guanine nucleotide-binding protein G(q) subunit alpha-like [K04634]
113040036: guanine nucleotide-binding protein subunit alpha-11-like isoform X1 [K04635]
113079298: guanine nucleotide-binding protein subunit alpha-11-like [K04635]
113082387: guanine nucleotide-binding protein subunit alpha-11-like [K04635]
113112706: guanine nucleotide-binding protein G(q) subunit alpha-like [K04635]
113113987: guanine nucleotide-binding protein G(q) subunit alpha-like [K04635]
chrna3 (113061910): nicotinic acetylcholine receptor alpha-3 [K04805]
chrna4b (113055168): nicotinic acetylcholine receptor alpha-4 [K04806]
113081976: nicotinic acetylcholine receptor alpha-4 [K04806]
113110782: nicotinic acetylcholine receptor alpha-4 [K04806]
113044252: nicotinic acetylcholine receptor alpha-6 [K04808]
113107041: nicotinic acetylcholine receptor alpha-6 [K04808]
113107475: nicotinic acetylcholine receptor alpha-6 [K04808]
113043005: neuronal acetylcholine receptor subunit alpha-7-like [K04809]
chrna8 (113044248): neuronal acetylcholine receptor subunit alpha-7-like [K04809]
113051800: neuronal acetylcholine receptor subunit alpha-7-like isoform X1 [K04809]
113062227: neuronal acetylcholine receptor subunit alpha-7-like [K04809]
113079965: neuronal acetylcholine receptor subunit alpha-7-like isoform X1 [K04809]
113106518: neuronal acetylcholine receptor subunit alpha-7-like [K04809]
113107055: neuronal acetylcholine receptor subunit alpha-7-like [K04809]
chrna11 (113119996): neuronal acetylcholine receptor subunit alpha-7-like [K04809]
chrnb5a (113044253): nicotinic acetylcholine receptor beta-2 [K04813]
113075453: nicotinic acetylcholine receptor beta-2 [K04813]
113075523: nicotinic acetylcholine receptor beta-2 [K04813]
113099374: nicotinic acetylcholine receptor beta-2 [K04813]
113107484: nicotinic acetylcholine receptor beta-2 [K04813]
113114103: nicotinic acetylcholine receptor beta-2 [K04813]
chrnb2 (113116465): nicotinic acetylcholine receptor beta-2 [K04813]
chrnb4 (113061909): nicotinic acetylcholine receptor beta-4 [K04815]
113118755: nicotinic acetylcholine receptor beta-4 [K04815]
113042147: 5-hydroxytryptamine receptor 3A-like [K04819]
113047571: 5-hydroxytryptamine receptor 3A-like [K04819]
113052575: 5-hydroxytryptamine receptor 3A-like isoform X1 [K04819]
113112160: 5-hydroxytryptamine receptor 3A-like [K04819]
slc6a1l (113057513): sodium- and chloride-dependent GABA transporter 1-like [K05034]
slc6a1b (113068133): sodium- and chloride-dependent GABA transporter 1 [K05034]
113068700: sodium- and chloride-dependent GABA transporter 1-like [K05034]
113108119: sodium- and chloride-dependent GABA transporter 1-like [K05034]
113051474: sodium-dependent noradrenaline transporter-like [K05035]
slc6a2 (113106042): sodium-dependent noradrenaline transporter-like [K05035]
113078856: sodium-dependent dopamine transporter-like [K05036]
113116586: sodium-dependent dopamine transporter-like [K05036]
113049928: sodium-dependent serotonin transporter-like [K05037]
113050001: sodium-dependent serotonin transporter-like [K05037]
113058533: sodium-dependent serotonin transporter-like isoform X1 [K05037]
slc6a4b (113096070): sodium-dependent serotonin transporter-like [K05037]
113114836: sodium-dependent serotonin transporter-like [K05037]
113038261: sodium- and chloride-dependent glycine transporter 1-like [K05038]
slc6a9 (113045668): sodium- and chloride-dependent glycine transporter 1-like isoform X1 [K05038]
113051935: sodium- and chloride-dependent glycine transporter 2-like [K05038]
113071456: sodium- and chloride-dependent glycine transporter 2-like [K05038]
113105540: sodium- and chloride-dependent glycine transporter 2-like isoform X1 [K05038]
113118739: sodium- and chloride-dependent glycine transporter 1-like isoform X1 [K05038]
slc6a11b (113068132): sodium- and chloride-dependent GABA transporter 3-like [K05044]
113050394: sodium- and chloride-dependent GABA transporter 2-like [K05045]
113058320: sodium- and chloride-dependent GABA transporter 2-like [K05045]
113067542: sodium- and chloride-dependent GABA transporter 2-like [K05045]
113067572: sodium- and chloride-dependent GABA transporter 2-like [K05045]
slc6a11a (113094860): sodium- and chloride-dependent GABA transporter 2-like [K05045]
113118586: sodium- and chloride-dependent GABA transporter 2-like isoform X1 [K05045]
113118587: sodium- and chloride-dependent GABA transporter 2-like [K05045]
113043004: sodium- and chloride-dependent GABA transporter 2-like [K05046]
113050434: sodium- and chloride-dependent GABA transporter 2-like [K05046]
113050435: sodium- and chloride-dependent GABA transporter 2-like isoform X1 [K05046]
113057456: sodium- and chloride-dependent GABA transporter 2-like [K05046]
113066511: LOW QUALITY PROTEIN: sodium- and chloride-dependent GABA transporter 2-like [K05046]
113074403: sodium- and chloride-dependent GABA transporter 2-like [K05046]
113077320: sodium- and chloride-dependent GABA transporter 2-like [K05046]
113089003: sodium- and chloride-dependent GABA transporter 2-like [K05046]
slc6a22.2 (113095351): sodium- and chloride-dependent GABA transporter 2-like [K05046]
113095367: sodium- and chloride-dependent GABA transporter 2-like [K05046]
113100850: sodium- and chloride-dependent GABA transporter 2-like [K05046]
113100852: sodium- and chloride-dependent GABA transporter 2-like [K05046]
113038227: gamma-aminobutyric acid receptor subunit alpha [K05175]
113038302: gamma-aminobutyric acid receptor subunit alpha [K05175]
gabra5 (113050527): gamma-aminobutyric acid receptor subunit alpha [K05175]
gabra2a (113057085): gamma-aminobutyric acid receptor subunit alpha [K05175]
113057856: gamma-aminobutyric acid receptor subunit alpha [K05175]
113063814: gamma-aminobutyric acid receptor subunit alpha [K05175]
113063817: gamma-aminobutyric acid receptor subunit alpha [K05175]
gabra3 (113063860): gamma-aminobutyric acid receptor subunit alpha [K05175]
113068817: gamma-aminobutyric acid receptor subunit alpha [K05175]
113074962: gamma-aminobutyric acid receptor subunit alpha [K05175]
113074963: gamma-aminobutyric acid receptor subunit alpha [K05175]
113091484: gamma-aminobutyric acid receptor subunit alpha [K05175]
113112826: gamma-aminobutyric acid receptor subunit alpha [K05175]
113113781: gamma-aminobutyric acid receptor subunit alpha [K05175]
113113782: gamma-aminobutyric acid receptor subunit alpha [K05175]
113114324: gamma-aminobutyric acid receptor subunit alpha [K05175]
113038228: gamma-aminobutyric acid receptor subunit beta [K05181]
113050526: gamma-aminobutyric acid receptor subunit beta [K05181]
gabrb1 (113057081): gamma-aminobutyric acid receptor subunit beta [K05181]
gabrb2a (113057855): gamma-aminobutyric acid receptor subunit beta [K05181]
113063818: gamma-aminobutyric acid receptor subunit beta [K05181]
113091483: gamma-aminobutyric acid receptor subunit beta [K05181]
113112827: gamma-aminobutyric acid receptor subunit beta [K05181]
113114323: gamma-aminobutyric acid receptor subunit beta [K05181]
113107807: gamma-aminobutyric acid receptor subunit delta [K05184]
gabrd (113107877): gamma-aminobutyric acid receptor subunit delta [K05184]
113038225: gamma-aminobutyric acid receptor subunit gamma [K05186]
gabrg3 (113050528): gamma-aminobutyric acid receptor subunit gamma [K05186]
gabrg1 (113057083): gamma-aminobutyric acid receptor subunit gamma [K05186]
gabrg2 (113063813): gamma-aminobutyric acid receptor subunit gamma [K05186]
113101788: gamma-aminobutyric acid receptor subunit gamma [K05186]
113112829: gamma-aminobutyric acid receptor subunit gamma [K05186]
113057703: gamma-aminobutyric acid receptor subunit pi [K05189]
113057741: gamma-aminobutyric acid receptor subunit pi [K05189]
113074319: gamma-aminobutyric acid receptor subunit pi [K05189]
113080249: gamma-aminobutyric acid receptor subunit pi [K05189]
gabrz (113111471): gamma-aminobutyric acid receptor subunit pi [K05189]
113112315: gamma-aminobutyric acid receptor subunit pi [K05189]
113113898: gamma-aminobutyric acid receptor subunit pi [K05189]
113037871: gamma-aminobutyric acid receptor subunit rho [K05190]
113037872: gamma-aminobutyric acid receptor subunit rho [K05190]
113042489: gamma-aminobutyric acid receptor subunit rho [K05190]
gabrr3a (113054472): gamma-aminobutyric acid receptor subunit rho [K05190]
113060407: gamma-aminobutyric acid receptor subunit rho [K05190]
113060726: gamma-aminobutyric acid receptor subunit rho [K05190]
113062765: gamma-aminobutyric acid receptor subunit rho [K05190]
113065953: gamma-aminobutyric acid receptor subunit rho [K05190]
113078782: gamma-aminobutyric acid receptor subunit rho [K05190]
113099659: gamma-aminobutyric acid receptor subunit rho [K05190]
113116926: gamma-aminobutyric acid receptor subunit rho [K05190]
113038310: gamma-aminobutyric acid receptor subunit theta [K05192]
113063861: gamma-aminobutyric acid receptor subunit theta [K05192]
113057822: glycine receptor alpha-1 [K05193]
glra1 (113114269): glycine receptor alpha-1 [K05193]
113095002: glycine receptor alpha-3 [K05195]
113113495: glycine receptor alpha-3 [K05195]
glrba (113044237): glycine receptor beta [K05196]
113057773: glycine receptor beta [K05196]
113057992: glycine receptor beta [K05196]
113088998: glycine receptor beta [K05196]
113092924: glycine receptor beta [K05196]
113107114: glycine receptor beta [K05196]
gria1b (113038539): glutamate receptor 1 [K05197]
113057734: glutamate receptor 1 [K05197]
113058002: glutamate receptor 1 [K05197]
113064336: glutamate receptor 1 [K05197]
113080003: glutamate receptor 1 [K05197]
gria2a (113044236): glutamate receptor 2 [K05198]
113057996: glutamate receptor 2 [K05198]
113058018: glutamate receptor 2 [K05198]
113089000: glutamate receptor 2 [K05198]
gria2b (113092928): glutamate receptor 2 [K05198]
113107123: glutamate receptor 2 [K05198]
gria3a (113048807): glutamate receptor 3 [K05199]
113091371: glutamate receptor 3 [K05199]
113113391: glutamate receptor 3 [K05199]
gria3b (113113392): glutamate receptor 3 [K05199]
113113583: glutamate receptor 3 [K05199]
113038631: glutamate receptor 4 [K05200]
gria4b (113064262): glutamate receptor 4 [K05200]
113075228: glutamate receptor 4 [K05200]
113081241: glutamate receptor 4 [K05200]
gria4a (113084786): glutamate receptor 4 [K05200]
grik1b (113058690): glutamate receptor, ionotropic kainate 1 [K05201]
113071671: glutamate receptor, ionotropic kainate 1 [K05201]
113075629: glutamate receptor, ionotropic kainate 1 [K05201]
grik1a (113109854): glutamate receptor, ionotropic kainate 1 [K05201]
113114732: glutamate receptor, ionotropic kainate 1 [K05201]
113048467: glutamate receptor, ionotropic kainate 2 [K05202]
113064726: glutamate receptor, ionotropic kainate 2 [K05202]
113097456: glutamate receptor, ionotropic kainate 2 [K05202]
grik2 (113108984): glutamate receptor, ionotropic kainate 2 [K05202]
113060046: glutamate receptor, ionotropic kainate 3 [K05203]
grik3 (113116510): glutamate receptor, ionotropic kainate 3 [K05203]
113058435: glutamate receptor, ionotropic kainate 4 [K05204]
113115083: glutamate receptor, ionotropic kainate 4 [K05204]
113059982: glutamate receptor, ionotropic kainate 5 [K05205]
113062406: glutamate receptor, ionotropic kainate 5 [K05205]
113062652: glutamate receptor, ionotropic kainate 5 [K05205]
113116403: glutamate receptor, ionotropic kainate 5 [K05205]
113038828: glutamate receptor ionotropic, NMDA 1-like isoform X1 [K05208]
grin1b (113049314): glutamate receptor ionotropic, NMDA 1 isoform X1 [K05208]
113063927: glutamate receptor ionotropic, NMDA 1-like isoform X1 [K05208]
113074296: glutamate receptor ionotropic, NMDA 1-like isoform X1 [K05208]
113079673: glutamate receptor ionotropic, NMDA 1-like [K05208]
113043133: glutamate receptor ionotropic, NMDA 2A-like [K05209]
grin2ab (113044534): glutamate receptor ionotropic, NMDA 2A-like [K05209]
grin2aa (113046978): glutamate receptor ionotropic, NMDA 2A-like [K05209]
113092831: glutamate receptor ionotropic, NMDA 2A-like isoform X1 [K05209]
113067483: glutamate receptor ionotropic, NMDA 2B-like [K05210]
113098206: glutamate receptor ionotropic, NMDA 2B-like isoform X1 [K05210]
grin2bb (113109311): glutamate receptor ionotropic, NMDA 2B-like isoform X1 [K05210]
113046667: glutamate receptor ionotropic, NMDA 2C-like [K05211]
113052002: glutamate receptor ionotropic, NMDA 2C-like [K05211]
113069512: glutamate receptor ionotropic, NMDA 2C-like [K05211]
113073770: glutamate receptor ionotropic, NMDA 2C-like [K05211]
grin2cb (113111609): glutamate receptor ionotropic, NMDA 2C-like [K05211]
113059934: glutamate receptor ionotropic, NMDA 2D-like [K05212]
113073836: serine/arginine repetitive matrix protein 2-like [K05212]
113074027: glutamate receptor ionotropic, NMDA 2D-like [K05212]
113092192: glutamate receptor ionotropic, NMDA 2D-like [K05212]
113093041: glutamate receptor ionotropic, NMDA 2D-like [K05212]
grin2db (113116356): glutamate receptor ionotropic, NMDA 2D-like [K05212]
grin3a (113054026): glutamate receptor ionotropic, NMDA 3A-like [K05213]
113109575: glutamate receptor ionotropic, NMDA 3A-like [K05213]
113045930: glutamate receptor ionotropic, NMDA 3B-like [K05214]
113055628: glutamate receptor ionotropic, NMDA 3A-like [K05214]
113078631: glutamate receptor ionotropic, NMDA 3A-like isoform X1 [K05214]
113093174: glutamate receptor ionotropic, NMDA 3B-like [K05214]
grin3bb (113110641): glutamate receptor ionotropic, NMDA 3B [K05214]
113117310: glutamate receptor ionotropic, NMDA 3B-like [K05214]
113049255: P2X purinoceptor 1-like isoform X1 [K05215]
113074881: P2X purinoceptor 1-like isoform X1 [K05215]
p2rx2 (113067937): P2X purinoceptor 2-like [K05216]
113072086: P2X purinoceptor 2-like [K05216]
113069563: P2X purinoceptor 3-like isoform X1 [K05217]
113076240: P2X purinoceptor 3-like [K05217]
113095102: P2X purinoceptor 3-like [K05217]
p2rx3a (113113659): P2X purinoceptor 3-like [K05217]
113118212: P2X purinoceptor 3-like [K05217]
p2rx4a (113038768): P2X purinoceptor 4-like [K05218]
113047077: P2X purinoceptor 4-like [K05218]
113106811: P2X purinoceptor 7-like [K05218]
113106812: P2X purinoceptor 4-like [K05218]
113106813: P2X purinoceptor 7-like [K05218]
113106814: P2X purinoceptor 4-like [K05218]
113107697: P2X purinoceptor 4-like [K05218]
113107949: P2X purinoceptor 4-like [K05218]
113049168: P2X purinoceptor 5-like isoform X1 [K05219]
p2rx5 (113078428): P2X purinoceptor 5 isoform X1 [K05219]
p2rx8 (113115205): P2X purinoceptor 5-like [K05219]
113060636: proopiomelanocortin [K05228]
113076332: proopiomelanocortin [K05228]
113092578: proopiomelanocortin [K05228]
pomca (113117254): pro-opiomelanocortin [K05228]
113120524: proopiomelanocortin [K05228]
agrp (113105300): agouti related protein [K05231]
113059291: tachykinin 1 [K05239]
113090840: tachykinin 1 [K05239]
113120268: tachykinin 1 [K05239]
113065332: tachykinin 3 [K05240]
tac3a (113070560): tachykinin 3 [K05240]
tac3b (113094135): tachykinin 3 [K05240]
113051827: excitatory amino acid transporter 3-like [K05612]
slc1a1 (113106435): excitatory amino acid transporter 3-like [K05612]
113043668: excitatory amino acid transporter 2-like isoform X1 [K05613]
113046670: excitatory amino acid transporter 2-like [K05613]
113047017: excitatory amino acid transporter 2-like [K05613]
113051335: excitatory amino acid transporter 2-like isoform X1 [K05613]
slc1a2b (113067167): excitatory amino acid transporter 2-like isoform X1 [K05613]
113106255: excitatory amino acid transporter 2-like isoform X1 [K05613]
113054369: excitatory amino acid transporter 1-like [K05614]
113067987: excitatory amino acid transporter 1-like isoform X1 [K05614]
113073039: excitatory amino acid transporter 1-like [K05614]
slc1a3b (113109976): excitatory amino acid transporter 1-like isoform X1 [K05614]
slc1a6 (113110750): excitatory amino acid transporter 1-like [K05617]
113038651: excitatory amino acid transporter 5-like [K05618]
113041745: excitatory amino acid transporter 5-like [K05618]
113045480: excitatory amino acid transporter 5-like [K05618]
113055059: excitatory amino acid transporter 5-like [K05618]
113065878: excitatory amino acid transporter 5-like [K05618]
113110965: excitatory amino acid transporter 5-like [K05618]
113119300: excitatory amino acid transporter 5-like [K05618]
113043962: D(1B) dopamine receptor-like [K05840]
113049431: D(1) dopamine receptor-like [K05840]
113050034: D(1) dopamine receptor-like [K05840]
113056556: D(5)-like dopamine receptor [K05840]
drd5a (113058075): D(1B) dopamine receptor-like [K05840]
113064626: D(1) dopamine receptor-like [K05840]
113079022: D(1) dopamine receptor-like [K05840]
113088844: D(1B) dopamine receptor-like [K05840]
113091297: D(1) dopamine receptor-like [K05840]
113107495: D(1B) dopamine receptor-like [K05840]
drd6b (113112244): D(5)-like dopamine receptor [K05840]
113113691: D(1)-like dopamine receptor [K05840]
113114386: D(1) dopamine receptor-like [K05840]
113117891: D(1)-like dopamine receptor [K05840]
113068500: 1-phosphatidylinositol 4,5-bisphosphate phosphodiesterase beta-1-like isoform X1 [K05858; EC 3.1.4.11]
113068501: 1-phosphatidylinositol 4,5-bisphosphate phosphodiesterase beta-4-like isoform X1 [K05858; EC 3.1.4.11]
113068549: 1-phosphatidylinositol 4,5-bisphosphate phosphodiesterase beta-4-like isoform X1 [K05858; EC 3.1.4.11]
113068550: 1-phosphatidylinositol 4,5-bisphosphate phosphodiesterase beta-1-like isoform X1 [K05858; EC 3.1.4.11]
113079052: 1-phosphatidylinositol 4,5-bisphosphate phosphodiesterase beta-2-like [K05858; EC 3.1.4.11]
113083303: 1-phosphatidylinositol 4,5-bisphosphate phosphodiesterase beta-2-like [K05858; EC 3.1.4.11]
113087941: 1-phosphatidylinositol 4,5-bisphosphate phosphodiesterase beta-1-like isoform X1 [K05858; EC 3.1.4.11]
113094095: 1-phosphatidylinositol 4,5-bisphosphate phosphodiesterase beta-4-like isoform X1 [K05858; EC 3.1.4.11]
plcb3 (113106612): 1-phosphatidylinositol 4,5-bisphosphate phosphodiesterase beta-3 isoform X1 [K05858; EC 3.1.4.11]
113117759: 1-phosphatidylinositol 4,5-bisphosphate phosphodiesterase beta-1-like [K05858; EC 3.1.4.11]
113062023: guanine nucleotide-binding protein G(I)\/G(S)\/G(T) subunit beta-3-like [K07825]
113062433: guanine nucleotide-binding protein G(I)\/G(S)\/G(T) subunit beta-3-like [K07825]
gnb3a (113116843): guanine nucleotide-binding protein G(I)\/G(S)\/G(T) subunit beta-3-like [K07825]
113119653: guanine nucleotide-binding protein G(I)\/G(S)\/G(T) subunit beta-3-like [K07825]
113119881: guanine nucleotide-binding protein G(I)\/G(S)\/G(T) subunit beta-3-like [K07825]
113112825: guanine nucleotide-binding protein G(I)\/G(S)\/G(O) subunit gamma-2 [K07826]
113039324: adenylate cyclase type 1-like [K08041; EC 4.6.1.1]
113046191: adenylate cyclase type 1-like [K08041; EC 4.6.1.1]
113063272: adenylate cyclase type 1-like isoform X1 [K08041; EC 4.6.1.1]
113121087: adenylate cyclase type 1-like [K08041; EC 4.6.1.1]
113090787: adenylate cyclase type 2-like [K08042; EC 4.6.1.1]
adcy2a (113116166): adenylate cyclase type 2-like isoform X1 [K08042; EC 4.6.1.1]
adcy2b (113119536): adenylate cyclase type 2-like [K08042; EC 4.6.1.1]
adcy3a (113059808): adenylate cyclase type 3-like isoform X1 [K08043; EC 4.6.1.1]
113097331: adenylate cyclase type 3-like isoform X1 [K08043; EC 4.6.1.1]
113116527: adenylate cyclase type 3-like isoform X1 [K08043; EC 4.6.1.1]
113120648: adenylate cyclase type 3-like [K08043; EC 4.6.1.1]
113096274: adenylate cyclase type 4-like [K08044; EC 4.6.1.1]
113105408: adenylate cyclase type 2-like [K08044; EC 4.6.1.1]
113053059: adenylate cyclase type 5-like isoform X1 [K08045; EC 4.6.1.1]
113069207: adenylate cyclase type 5-like isoform X1 [K08045; EC 4.6.1.1]
113108405: adenylate cyclase type 5-like isoform X1 [K08045; EC 4.6.1.1]
adcy6a (113041064): adenylate cyclase type 6-like [K08046; EC 4.6.1.1]
113065498: adenylate cyclase type 6-like [K08046; EC 4.6.1.1]
adcy6b (113070523): adenylate cyclase type 6-like [K08046; EC 4.6.1.1]
113093005: adenylate cyclase type 6-like [K08046; EC 4.6.1.1]
113051418: adenylate cyclase type 2-like isoform X1 [K08047; EC 4.6.1.1]
adcy7 (113106060): adenylate cyclase type 2-like isoform X1 [K08047; EC 4.6.1.1]
113045049: adenylate cyclase type 8-like isoform X1 [K08048; EC 4.6.1.1]
113060337: adenylate cyclase type 8-like [K08048; EC 4.6.1.1]
113092585: adenylate cyclase type 8-like isoform X1 [K08048; EC 4.6.1.1]
113120779: adenylate cyclase type 8-like isoform X1 [K08048; EC 4.6.1.1]
113120872: adenylate cyclase type 8-like [K08048; EC 4.6.1.1]
adcy9a (113039957): adenylate cyclase type 9-like isoform X1 [K08049; EC 4.6.1.1]
113051739: adenylate cyclase type 9-like isoform X1 [K08049; EC 4.6.1.1]
113065061: adenylate cyclase type 9-like isoform X1 [K08049; EC 4.6.1.1]
113067623: adenylate cyclase type 9-like [K08049; EC 4.6.1.1]
113070655: chromaffin granule amine transporter-like [K08155]
113084564: synaptic vesicular amine transporter-like [K08155]
113093184: synaptic vesicular amine transporter-like [K08155]
113106747: chromaffin granule amine transporter-like [K08155]
113117402: synaptic vesicular amine transporter-like isoform X1 [K08155]
113042424: P2Y purinoceptor 11 [K08387]
113058232: P2Y purinoceptor 13 [K08388]
113115435: P2Y purinoceptor 13 [K08388]
113041995: vesicular glutamate transporter 1-like [K12302]
113043466: vesicular glutamate transporter 1-like [K12302]
113043771: vesicular glutamate transporter 2.2-like [K12302]
113046914: vesicular glutamate transporter 1-like [K12302]
113051563: vesicular glutamate transporter 2.1-like [K12302]
113061265: vesicular glutamate transporter 3-like [K12302]
slc17a6a (113067197): vesicular glutamate transporter 2.2 [K12302]
113071842: vesicular glutamate transporter 3 [K12302]
113092667: vesicular glutamate transporter 1-like isoform X1 [K12302]
slc17a6b (113105982): vesicular glutamate transporter 2.1 [K12302]
113118276: vesicular glutamate transporter 3-like [K12302]
113041171: solute carrier family 17 member 9-like [K12303]
113080144: solute carrier family 17 member 9-like [K12303]
113094707: solute carrier family 17 member 9-like [K12303]
slc17a9a (113107656): solute carrier family 17 member 9-like [K12303]
113044477: high affinity choline transporter 1-like [K14387]
113053681: high-affinity choline transporter 1-like [K14387]
113110261: high affinity choline transporter 1-like [K14387]
113055797: probable vesicular acetylcholine transporter-B [K14636]
113055899: probable vesicular acetylcholine transporter-B [K14636]
113077232: probable vesicular acetylcholine transporter-A [K14636]
slc18a3a (113096136): vesicular acetylcholine transporter [K14636]
113113144: probable vesicular acetylcholine transporter-A [K14636]
113050100: vesicular inhibitory amino acid transporter-like [K15015]
113062715: vesicular inhibitory amino acid transporter-like [K15015]
slc32a1 (113102416): vesicular inhibitory amino acid transporter [K15015]
113041317: proenkephalin-B-like [K15840]
113065391: proenkephalin-B-like [K15840]
113087662: proenkephalin-B-like [K15840]
113068990: proenkephalin-A-like [K18832]
penkb (113074268): proenkephalin-A-A-like [K18832]
113110607: proenkephalin-A-like [K18832]
113044532: protein kinase C beta type-like isoform X1 [K19662; EC 2.7.11.13]
113044866: protein kinase C beta type-like isoform X1 [K19662; EC 2.7.11.13]
113047295: protein kinase C beta type isoform X1 [K19662; EC 2.7.11.13]
113070457: protein kinase C beta type-like isoform X1 [K19662; EC 2.7.11.13]
113079629: protein kinase C beta type-like [K19662; EC 2.7.11.13]
113093357: protein kinase C beta type-like isoform X1 [K19662; EC 2.7.11.13]
113059935: protein kinase C alpha type-like isoform X1 [K19663; EC 2.7.11.13]
prkcg (113116357): protein kinase C gamma type-like [K19663; EC 2.7.11.13]
113060665: prepronociceptin [K25696]
113060730: prepronociceptin [K25696]
113062946: prepronociceptin [K25696]
113099651: prepronociceptin [K25696]
113120847: prepronociceptin [K25696]
113055247: opioid growth factor receptor [K27951]
113055701: opioid growth factor receptor [K27951]
113056844: opioid growth factor receptor [K27951]
ogfr (113068634): opioid growth factor receptor [K27951]
113076146: opioid growth factor receptor [K27951]
113077683: opioid growth factor receptor [K27951]
113111036: opioid growth factor receptor [K27951]
113112643: opioid growth factor receptor [K27951]

Name of this pathway: Neuroactive ligand signaling - Carassius auratus (goldfish)
KEGG pathway caua04082
